L-histidine biosynthesis in Pedobacter psychrodurus

Class: Amino-acid biosynthesis. Proteins placed by automatic annotation (unreviewed entries).

Sub-pathway: L-histidine from 5-phospho-alpha-D-ribose 1-diphosphate
Step 1 of 9: ATP phosphoribosyltransferase (EC 2.4.2.17). Genes: hisG (EZ456_19495, A0A4R0PJM8)
  1-(5-phospho-beta-D-ribosyl)-ATP + diphosphate = 5-phospho-alpha-D-ribose 1-diphosphate + ATP [RHEA:18473]
Step 3 of 9: phosphoribosyl-AMP cyclohydrolase (EC 3.5.4.19); phosphoribosyl-ATP diphosphatase (EC 3.6.1.31). Genes: hisI (EZ456_19460, A0A4R0PMS1)
  1-(5-phospho-beta-D-ribosyl)-5'-AMP + H2O = 1-(5-phospho-beta-D-ribosyl)-5-[(5-phospho-beta-D-ribosylamino)methylideneamino]imidazole-4-carboxamide [RHEA:20049]
  1-(5-phospho-beta-D-ribosyl)-ATP + H2O = 1-(5-phospho-beta-D-ribosyl)-5'-AMP + diphosphate + H(+) [RHEA:22828]
Step 4 of 9: 1-(5-phosphoribosyl)-5-[(5-phosphoribosylamino)methylideneamino]imidazole-4-carboxamide isomerase (EC 5.3.1.16). Genes: hisA (EZ456_19470, A0A4R0PQL3)
  1-(5-phospho-beta-D-ribosyl)-5-[(5-phospho-beta-D-ribosylamino)methylideneamino]imidazole-4-carboxamide = 5-[(5-phospho-1-deoxy-D-ribulos-1-ylimino)methylamino]-1-(5-phospho-beta-D-ribosyl)imidazole-4-carboxamide [RHEA:15469]
Step 5 of 9: imidazole glycerol-phosphate synthase (EC 4.3.2.10). Genes: hisF (EZ456_19465, A0A4R0PTM4)
  5-[(5-phospho-1-deoxy-D-ribulos-1-ylimino)methylamino]-1-(5-phospho-beta-D-ribosyl)imidazole-4-carboxamide + L-glutamine = D-erythro-1-(imidazol-4-yl)glycerol 3-phosphate + 5-amino-1-(5-phospho-beta-D-ribosyl)imidazole-4-carboxamide + L-glutamate + H(+) [RHEA:24793]
Step 5 of 9: imidazole glycerol-phosphate synthase (EC 4.3.2.10); glutaminase (EC 3.5.1.2). Genes: hisH (EZ456_19475, A0A4R0PKN5)
  5-[(5-phospho-1-deoxy-D-ribulos-1-ylimino)methylamino]-1-(5-phospho-beta-D-ribosyl)imidazole-4-carboxamide + L-glutamine = D-erythro-1-(imidazol-4-yl)glycerol 3-phosphate + 5-amino-1-(5-phospho-beta-D-ribosyl)imidazole-4-carboxamide + L-glutamate + H(+) [RHEA:24793]
  L-glutamine + H2O = L-glutamate + NH4(+) [RHEA:15889]
Step 6 of 9: imidazoleglycerol-phosphate dehydratase (EC 4.2.1.19); histidinol-phosphatase (EC 3.1.3.15). Genes: hisB (EZ456_19480, A0A4V2MPQ3)
  D-erythro-1-(imidazol-4-yl)glycerol 3-phosphate = 3-(imidazol-4-yl)-2-oxopropyl phosphate + H2O [RHEA:11040]
  L-histidinol phosphate + H2O = L-histidinol + phosphate [RHEA:14465]
Step 7 of 9: histidinol-phosphate transaminase (EC 2.6.1.9). Genes: hisC (EZ456_19485, A0A4R0PNW7)
  L-histidinol phosphate + 2-oxoglutarate = 3-(imidazol-4-yl)-2-oxopropyl phosphate + L-glutamate [RHEA:23744]
Step 9 of 9: histidinol dehydrogenase (EC 1.1.1.23). Genes: hisD (EZ456_19490, A0A4R0PPR8)
  L-histidinol + 2 NAD(+) + H2O = L-histidine + 2 NADH + 3 H(+) [RHEA:20641]
